Pathway: Glutathione metabolism - Paraglaciecola mesophila
KEGG pathway pmes00480
Organism: Paraglaciecola mesophila (Prokaryotes > Bacteria > other Gammaproteobacteria > Paraglaciecola)
Projected from a reference pathway through KEGG orthologs, so not all of it need apply to this organism.
Class: Metabolism > Metabolism of other amino acids

Glutathione biosynthesis, glutamate => glutathione (module M00118, complete in this genome)
1) L-Glutamate => gamma-L-Glutamyl-L-cysteine. ATP + L-Glutamate + L-Cysteine <=> ADP + Orthophosphate + gamma-L-Glutamyl-L-cysteine (R00894, EC 6.3.2.2). Catalysed by glutamate---cysteine ligase: FX988_01321.
2) gamma-L-Glutamyl-L-cysteine => Glutathione. ATP + gamma-L-Glutamyl-L-cysteine + Glycine <=> ADP + Orthophosphate + Glutathione (R00497, EC 6.3.2.3). Catalysed by glutathione synthase: FX988_01550.

Further reactions
5-Oxoproline => L-Glutamate. ATP + 5-Oxoproline + 2 H2O <=> ADP + Orthophosphate + L-Glutamate (R00251, EC 3.5.2.9). Catalysed by 5-oxoprolinase (ATP-hydrolysing): FX988_03096.
NADPH + Glutathione disulfide => NADP+ + Glutathione. 2 Glutathione + NADP+ <=> Glutathione disulfide + NADPH + H+ (R00115, EC 1.8.1.7). Catalysed by glutathione reductase (NADPH): FX988_02840.
Glutathione => Glutathione disulfide. Hydrogen peroxide + 2 Glutathione <=> Glutathione disulfide + 2 H2O (R00274, EC 1.11.1.9). Catalysed by glutathione peroxidase: FX988_00234, FX988_00396.
Glutathione => Cys-Gly + L-Glutamate. Glutathione + H2O <=> Cys-Gly + L-Glutamate (R00494, EC 3.4.19.13). Catalysed by gamma-glutamyltranspeptidase / glutathione hydrolase: FX988_00152, FX988_03477.
Cys-Gly => Glycine + L-Cysteine. Cys-Gly + H2O <=> L-Cysteine + Glycine (R00899, EC 3.4.11.1, 3.4.11.2, 3.4.11.23). Catalysed by leucyl aminopeptidase: FX988_03363; aminopeptidase N: FX988_00558; PepB aminopeptidase: FX988_02997.
Glutathione + L-Amino acid => (5-L-Glutamyl)-L-amino acid + Cys-Gly. Glutathione + L-Amino acid <=> Cys-Gly + (5-L-Glutamyl)-L-amino acid (R01262, EC 2.3.2.2). Catalysed by gamma-glutamyltranspeptidase / glutathione hydrolase: FX988_00152, FX988_03477.
Spermidine + Glutathione => Glutathionylspermidine. ATP + Glutathione + Spermidine <=> ADP + Orthophosphate + Glutathionylspermidine (R01917, EC 6.3.1.8). Catalysed by glutathionylspermidine amidase/synthetase: FX988_01210.
Glutathionylspermidine => Spermidine + Glutathione. Glutathionylspermidine + H2O <=> Glutathione + Spermidine (R01918, EC 3.5.1.78). Catalysed by glutathionylspermidine amidase/synthetase: FX988_01210.
RX + Glutathione => R-S-Glutathione. RX + Glutathione <=> Halide + R-S-Glutathione (R03522, EC 2.5.1.18). Catalysed by glutathione S-transferase: FX988_00593, FX988_03086, FX988_01601, FX988_02259, FX988_04142, FX988_02811, FX988_01959.
R-S-Glutathione => R-S-Cysteinylglycine + L-Glutamate. R-S-Glutathione + H2O <=> R-S-Cysteinylglycine + L-Glutamate (R03916, EC 2.3.2.2). Catalysed by gamma-glutamyltranspeptidase / glutathione hydrolase: FX988_00152, FX988_03477.
R-S-Cysteinylglycine => S-Substituted L-cysteine + Glycine. R-S-Cysteinylglycine + H2O <=> S-Substituted L-cysteine + Glycine (R04951, EC 3.4.11.1, 3.4.11.2, 3.4.11.23). Catalysed by leucyl aminopeptidase: FX988_03363; aminopeptidase N: FX988_00558; PepB aminopeptidase: FX988_02997.
Glutathione => Glutathione disulfide. 2 Glutathione + ROOH <=> Glutathione disulfide + H2O + ROH (R12578, EC 1.11.1.27). Catalysed by glutathione-dependent peroxiredoxin: FX988_03591; glutaredoxin/glutathione-dependent peroxiredoxin: FX988_02220.
NADP+ => NADPH. Isocitrate + NADP+ <=> 2-Oxoglutarate + CO2 + NADPH + H+ (R00267, EC 1.1.1.42). Catalysed by isocitrate dehydrogenase: FX988_00297.
NADP+ => NADPH. 6-Phospho-D-gluconate + NADP+ <=> D-Ribulose 5-phosphate + CO2 + NADPH + H+ (R01528, EC 1.1.1.44). Catalysed by 6-phosphogluconate dehydrogenase: FX988_00464.
NADP+ => NADPH. beta-D-Glucose 6-phosphate + NADP+ <=> D-Glucono-1,5-lactone 6-phosphate + NADPH + H+ (R02736, EC 1.1.1.363, 1.1.1.49). Catalysed by glucose-6-phosphate 1-dehydrogenase: FX988_01757.

Modules complete in this genome
Glutathione biosynthesis, glutamate => glutathione (M00118)
